DNA damage response > nucleotide excision repair (NER) > global genome nucleotide excision repair (GG-NER) > UV-damaged DNA-binding protein (UV-DDB) heterodimer > ubiquitination complex adapter component DDB1
Lupinus albus, MapMan bin assignment (PLAZA 5.0)

Identifier: 14.6.1.3.1
Parent bin: DNA damage response > nucleotide excision repair (NER) > global genome nucleotide excision repair (GG-NER) > UV-damaged DNA-binding protein (UV-DDB) heterodimer

Genes assigned to this bin (1):
- Lalb_Chr07g0185651
